AGORA2 Clostridium hiranonis TO 931 DSM 13275: Propanoate metabolism
Organism: Clostridium hiranonis TO 931 DSM 13275
3 reactions and 6 genes.

1. 2-Oxobutanoate formate lyase (OBTFL), EC 2.3.1.54
   2-Oxobutanoate + Coenzyme A -> Formate + Propanoyl-CoA  (cytosol)
   Genes: 500633.7.peg.1318 or 500633.7.peg.163 or 500633.7.peg.1694 or 500633.7.peg.580 or 500633.7.peg.59

2. Phosphate acetyltransferase (PTA2), EC 2.3.1.8
   hydrogenphosphate + Propanoyl-CoA -> Coenzyme A + Propanoyl phosphate  (cytosol)

3. Propionate kinase (PPAKr), EC 2.7.2.1
   ADP + Propanoyl phosphate <-> ATP + Propionate  (cytosol)
   Genes: 500633.7.peg.890